Organism: Rubidibacter lacunae KORDI 51-2. Proteins placed by automatic annotation (unreviewed entries).

Sub-pathway: L-histidine from 5-phospho-alpha-D-ribose 1-diphosphate
Step 1 of 9: ATP phosphoribosyltransferase (EC 2.4.2.17). Genes: hisG (KR51_00002690, U5DQ29)
  1-(5-phospho-beta-D-ribosyl)-ATP + diphosphate = 5-phospho-alpha-D-ribose 1-diphosphate + ATP [RHEA:18473]
Step 3 of 9: phosphoribosyl-AMP cyclohydrolase (EC 3.5.4.19); phosphoribosyl-ATP diphosphatase (EC 3.6.1.31). Genes: hisI (KR51_00029310, U5DIH2), KR51_00020950 (U5DNL3)
  1-(5-phospho-beta-D-ribosyl)-5'-AMP + H2O = 1-(5-phospho-beta-D-ribosyl)-5-[(5-phospho-beta-D-ribosylamino)methylideneamino]imidazole-4-carboxamide [RHEA:20049]
  1-(5-phospho-beta-D-ribosyl)-ATP + H2O = 1-(5-phospho-beta-D-ribosyl)-5'-AMP + diphosphate + H(+) [RHEA:22828]
Step 4 of 9: 1-(5-phosphoribosyl)-5-[(5-phosphoribosylamino)methylideneamino]imidazole-4-carboxamide isomerase (EC 5.3.1.16). Genes: hisA (KR51_00029420, U5DII4)
  1-(5-phospho-beta-D-ribosyl)-5-[(5-phospho-beta-D-ribosylamino)methylideneamino]imidazole-4-carboxamide = 5-[(5-phospho-1-deoxy-D-ribulos-1-ylimino)methylamino]-1-(5-phospho-beta-D-ribosyl)imidazole-4-carboxamide [RHEA:15469]
Step 5 of 9: imidazole glycerol-phosphate synthase (EC 4.3.2.10). Genes: hisF (KR51_00005290, U5DQ08)
  5-[(5-phospho-1-deoxy-D-ribulos-1-ylimino)methylamino]-1-(5-phospho-beta-D-ribosyl)imidazole-4-carboxamide + L-glutamine = D-erythro-1-(imidazol-4-yl)glycerol 3-phosphate + 5-amino-1-(5-phospho-beta-D-ribosyl)imidazole-4-carboxamide + L-glutamate + H(+) [RHEA:24793]
Step 5 of 9: imidazole glycerol-phosphate synthase (EC 4.3.2.10); glutaminase (EC 3.5.1.2). Genes: hisH (KR51_00033950, U5D653)
  5-[(5-phospho-1-deoxy-D-ribulos-1-ylimino)methylamino]-1-(5-phospho-beta-D-ribosyl)imidazole-4-carboxamide + L-glutamine = D-erythro-1-(imidazol-4-yl)glycerol 3-phosphate + 5-amino-1-(5-phospho-beta-D-ribosyl)imidazole-4-carboxamide + L-glutamate + H(+) [RHEA:24793]
  L-glutamine + H2O = L-glutamate + NH4(+) [RHEA:15889]
Step 7 of 9: histidinol-phosphate transaminase (EC 2.6.1.9). Genes: hisC (KR51_00021220, U5DL67)
  L-histidinol phosphate + 2-oxoglutarate = 3-(imidazol-4-yl)-2-oxopropyl phosphate + L-glutamate [RHEA:23744]

Not placed at a step:
Other members. Genes: hisZ (KR51_00032740, U5DKS4)

Pathway: L-histidine biosynthesis (amino-acid biosynthesis) in Rubidibacter lacunae KORDI 51-2.
